A KEGG organism pathway
Organism: Paradevosia tibetensis (Prokaryotes > Bacteria > Alphaproteobacteria > Paradevosia)
The steps and any description are KEGG's general ones. This genome's genes are matched to them by orthology.

Reactions
  epsilon-Caprolactone => 6-Hydroxyhexanoic acid. epsilon-Caprolactone + H2O <=> 6-Hydroxyhexanoic acid (R03751, EC 3.1.1.17, 3.1.1.83). Catalysed by gluconolactonase: FNA67_18625; epsilon-lactone hydrolase: FNA67_15560.
  5-Carboxy-2-pentenoyl-CoA => (3S)-3-Hydroxyadipyl-CoA. 5-Carboxy-2-pentenoyl-CoA + H2O <=> (3S)-3-Hydroxyadipyl-CoA (R06942, EC 4.2.1.17). Catalysed by 3-hydroxyacyl-CoA dehydrogenase / enoyl-CoA hydratase / 3-hydroxybutyryl-CoA epimerase: FNA67_18255.
  (3S)-3-Hydroxyadipyl-CoA => 3-Oxoadipyl-CoA. (3S)-3-Hydroxyadipyl-CoA + NAD+ <=> 3-Oxoadipyl-CoA + NADH + H+ (R06941, EC 1.1.1.35). Catalysed by 3-hydroxyacyl-CoA dehydrogenase / enoyl-CoA hydratase / 3-hydroxybutyryl-CoA epimerase: FNA67_18255.
  Cyclohexyl isocyanide => N-Cyclohexylformamide. N-Cyclohexylformamide <=> Cyclohexyl isocyanide + H2O (R05771, EC 4.2.1.103). Catalysed by cyclohexyl-isocyanide hydratase: FNA67_12950.

The pathway described above: Caprolactam degradation - Paradevosia tibetensis
KEGG pathway yti00930
Class: Metabolism > Xenobiotics biodegradation and metabolism
